Carbohydrate-active enzymes of one genome, by CAZy family (locus or protein name [GenBank protein]).
Glycoside Hydrolases (GH) in 4 proteins; GlycosylTransferases (GT) in 24 proteins; Carbohydrate Esterases (CE) in 1 proteins; Carbohydrate-Binding Modules (CBM) in 1 proteins

GH23
  CJM129_3890 [APA79263.1]
GH23+CBM50
  CJM129_2990 [APA79083.1]
GH24
  CJM129_4845 [APA79454.1]
GHnc
  CJM129_7850 [APA80055.1]
GT2
  CJM129_5720 [APA79629.1]
  CJM129_5755 [APA79636.1]
  CJM129_5680 [APA79621.1]
  CJM129_5730 [APA79631.1]
  CJM129_7425 [APA79970.1]
GT2+GT2
  CJM129_5715 [APA79628.1]
GT4
  CJM129_5685 [APA79622.1]
  CJM129_5675 [APA79620.1]
  CJM129_5665 [APA79618.1]
GT8
  CJM129_7420 [APA79969.1]
GT9
  CJM129_5760 [APA79637.1]
  CJM129_5705 [APA79626.1]
GT19
  CJM129_1350 [APA78755.1]
GT28
  CJM129_5250 [APA79535.1]
GT30
  CJM129_3250 [APA79135.1]
GT42
  CJM129_5735 [APA79632.1]
GT51
  CJM129_2350 [APA78955.1]
GT66
  CJM129_5670 [APA79619.1]
GT82
  CJM129_5725 [APA79630.1]
GT107+GT107
  CJM129_7285 [APA79942.1]
GT119
  CJM129_6415 [APA79768.1]
  CJM129_5245 [APA79534.1]
GTnc
  CJM129_6815 [APA79848.1]
  CJM129_7430 [APA79971.1]
CE11
  CJM129_0625 [APA78610.1]

This is Campylobacter jejuni subsp. jejuni M129.